16bestgem Desmarestia herbacea MALE: superpathway of 5-aminoimidazole ribonucleotide biosynthesis
Organism: Desmarestia herbacea
4 reactions and 14 genes.

1. 5-Phospho-D-ribosylamine:glycine ligase (ADP-forming)
   5-phospho-β-D-ribosylamine + ATP + glycine => H+ + ADP + phosphate + N1-(5-phospho-β-D-ribosyl)glycinamide  (cytosol)
   Genes: (D_herbacea_M_contig284_7726_1) or (D_herbacea_M_contig58_12985_1) or (D_herbacea_M_contig266_7171_1)

2. 2-(Formamido)-N1-(5-phosphoribosyl)acetamidine cyclo-ligase
   ATP + 2-(formamido)-N1-(5-phospho-β-D-ribosyl)acetamidine => H+ + ADP + phosphate + 5-amino-1-(5-phospho-β-D-ribosyl)imidazole  (cytosol)
   Genes: (D_herbacea_M_contig2_5058_1) or (D_herbacea_M_contig266_7171_1) or (D_herbacea_M_contig58_12985_1) or (D_herbacea_M_contig284_7726_1)

3. 5'-Phosphoribosylformylglycinamide:L-glutamine amido-ligase
   N2-formyl-N1-(5-phospho-β-D-ribosyl)glycinamide + ATP + L-glutamine + H2O => H+ + L-glutamate + ADP + phosphate + 2-(formamido)-N1-(5-phospho-β-D-ribosyl)acetamidine  (cytosol)
   Genes: (D_herbacea_M_contig505_12029_1 and D_herbacea_M_contig85_15406_1 and D_herbacea_M_contig505_12030_1) or (D_herbacea_M_contig1_151_1) or (D_herbacea_M_contig85_15406_1) or (D_herbacea_M_contig505_12030_1) or (D_herbacea_M_contig505_12029_1) or (D_herbacea_M_contig505_12028_1)

4. amidophosphoribosyltransferase
   diphosphate + L-glutamate + 5-phospho-β-D-ribosylamine <=> 5-phospho-α-D-ribose 1-diphosphate + L-glutamine + H2O  (cytosol)
   Genes: (D_herbacea_M_contig352_9229_1) or (D_herbacea_M_contig1_135_1 and D_herbacea_M_contig81_15117_1) or (D_herbacea_M_contig109_827_1) or (D_herbacea_M_contig1_135_1) or (D_herbacea_M_contig81_15117_1) or (D_herbacea_M_contig18_4251_1)

Genes: D_herbacea_M_contig2_5058_1, D_herbacea_M_contig266_7171_1, D_herbacea_M_contig58_12985_1, D_herbacea_M_contig284_7726_1, D_herbacea_M_contig505_12029_1, D_herbacea_M_contig85_15406_1, D_herbacea_M_contig505_12030_1, D_herbacea_M_contig1_151_1, D_herbacea_M_contig505_12028_1, D_herbacea_M_contig352_9229_1, D_herbacea_M_contig1_135_1, D_herbacea_M_contig81_15117_1, D_herbacea_M_contig109_827_1, D_herbacea_M_contig18_4251_1